# Pantothenate and CoA biosynthesis - Bordetella flabilis
KEGG pathway bfz00770
Organism: Bordetella flabilis (Prokaryotes > Bacteria > Betaproteobacteria > Bordetella)
Derived from the reference map by orthology, which does not show that the pathway is active here.
Class: Metabolism > Metabolism of cofactors and vitamins

## Coenzyme A biosynthesis, pantothenate => CoA (module M00120, complete in this genome)
1) Pantothenate => D-4'-Phosphopantothenate. ATP + Pantothenate <=> ADP + D-4'-Phosphopantothenate (R03018, EC 2.7.1.33). Catalysed by type III pantothenate kinase: BAU07_24820.
2) D-4'-Phosphopantothenate => (R)-4'-Phosphopantothenoyl-L-cysteine. CTP + D-4'-Phosphopantothenate + L-Cysteine <=> CMP + Diphosphate + (R)-4'-Phosphopantothenoyl-L-cysteine (R04231, EC 6.3.2.5). Catalysed by phosphopantothenoylcysteine decarboxylase / phosphopantothenate---cysteine ligase: BAU07_09995.
3) (R)-4'-Phosphopantothenoyl-L-cysteine => Pantetheine 4'-phosphate. (R)-4'-Phosphopantothenoyl-L-cysteine <=> Pantetheine 4'-phosphate + CO2 (R03269, EC 4.1.1.36). Catalysed by phosphopantothenoylcysteine decarboxylase / phosphopantothenate---cysteine ligase: BAU07_09995.
4) Pantetheine 4'-phosphate <=> Dephospho-CoA. ATP + Pantetheine 4'-phosphate <=> Diphosphate + Dephospho-CoA (R03035, EC 2.7.7.3). Catalysed by pantetheine-phosphate adenylyltransferase: BAU07_02905.
5) Dephospho-CoA => CoA. ATP + Dephospho-CoA <=> ADP + CoA (R00130, EC 2.7.1.24). Catalysed by dephospho-CoA kinase: BAU07_23050.

## Pantothenate biosynthesis, valine/L-aspartate => pantothenate (module M00119, partly present)
1) L-Valine <=> 3-Methyl-2-oxobutanoic acid. L-Valine + 2-Oxoglutarate <=> 3-Methyl-2-oxobutanoic acid + L-Glutamate (R01214, EC 2.6.1.42). Catalysed by branched-chain amino acid aminotransferase: BAU07_20865.
2) 3-Methyl-2-oxobutanoic acid => 2-Dehydropantoate. 5,10-Methylenetetrahydrofolate + 3-Methyl-2-oxobutanoic acid + H2O <=> Tetrahydrofolate + 2-Dehydropantoate (R01226, EC 2.1.2.11). Catalysed by 3-methyl-2-oxobutanoate hydroxymethyltransferase: BAU07_25130.
3) 2-Dehydropantoate <=> (R)-Pantoate. (R)-Pantoate + NADP+ <=> 2-Dehydropantoate + NADPH + H+ (R02472, EC 1.1.1.169). Catalysed by 2-dehydropantoate 2-reductase: BAU07_00265, BAU07_02400, BAU07_05295, BAU07_12950.
4) New starting compound: L-Aspartate => beta-Alanine. Reaction R00489. No gene is listed for this step.
5) (R)-Pantoate + beta-Alanine => Pantothenate. ATP + (R)-Pantoate + beta-Alanine <=> AMP + Diphosphate + Pantothenate (R02473, EC 6.3.2.1). Catalysed by pantoate--beta-alanine ligase: BAU07_23070.

## Further reactions
3-Aminopropanal => beta-Alanine. 3-Aminopropanal + NAD+ + H2O <=> beta-Alanine + NADH + H+ (R00904, EC 1.2.1.3). Catalysed by aldehyde dehydrogenase (NAD+): BAU07_00300.
CoA + Apo-[acyl-carrier protein] => Acyl-carrier protein + Adenosine 3',5'-bisphosphate. CoA + Apo-[acyl-carrier protein] <=> Adenosine 3',5'-bisphosphate + Acyl-carrier protein (R01625, EC 2.7.8.7, 2.7.8.-). Catalysed by holo-[acyl-carrier protein] synthase: BAU07_17720; 4'-phosphopantetheinyl transferase: BAU07_09075, BAU07_16375.
Pyruvate => (S)-2-Acetolactate. (S)-2-Acetolactate + CO2 <=> 2 Pyruvate (R00226, EC 2.2.1.6). Catalysed by acetolactate synthase I/II/III large subunit: BAU07_00295, BAU07_06045, BAU07_07275, BAU07_12855, BAU07_17200, BAU07_17550, BAU07_21190, BAU07_22140; acetolactate synthase I/III small subunit: BAU07_07280.
(S)-2-Acetolactate => (R)-2,3-Dihydroxy-3-methylbutanoate. (R)-2,3-Dihydroxy-3-methylbutanoate + NADP+ <=> (S)-2-Acetolactate + NADPH + H+ (R04439, EC 1.1.1.86). Catalysed by ketol-acid reductoisomerase: BAU07_07285.
(R)-2,3-Dihydroxy-3-methylbutanoate => 3-Methyl-2-oxobutanoic acid. (R)-2,3-Dihydroxy-3-methylbutanoate <=> 3-Methyl-2-oxobutanoic acid + H2O (R04441, EC 4.2.1.9). Catalysed by dihydroxy-acid dehydratase: BAU07_01760, BAU07_05855, BAU07_07420.
5,6-Dihydrouracil => 3-Ureidopropionate. 5,6-Dihydrouracil + H2O <=> 3-Ureidopropionate (R02269, EC 3.5.2.2). Catalysed by dihydropyrimidinase: BAU07_22235.
3-Ureidopropionate => beta-Alanine. 3-Ureidopropionate + H2O <=> beta-Alanine + CO2 + Ammonia (R00905, EC 3.5.1.6). Catalysed by beta-ureidopropionase / N-carbamoyl-L-amino-acid hydrolase: BAU07_00365, BAU07_05185, BAU07_19430.
Pantetheine => Pantetheine 4'-phosphate. ATP + Pantetheine <=> ADP + Pantetheine 4'-phosphate (R02971, EC 2.7.1.33). Catalysed by type III pantothenate kinase: BAU07_24820.
N-((R)-Pantothenoyl)-L-cysteine => (R)-4'-Phosphopantothenoyl-L-cysteine. ATP + N-((R)-Pantothenoyl)-L-cysteine <=> ADP + (R)-4'-Phosphopantothenoyl-L-cysteine (R04391, EC 2.7.1.33). Catalysed by type III pantothenate kinase: BAU07_24820.

## Modules complete in this genome
Valine/isoleucine biosynthesis, pyruvate => valine / 2-oxobutanoate => isoleucine (M00019)
Coenzyme A biosynthesis, pantothenate => CoA (M00120)
